(R)-noradrenaline biosynthesis in Pachyramphus minor

Class: Catecholamine biosynthesis. Proteins placed by automatic annotation (unreviewed entries).

Sub-pathway: (R)-noradrenaline from dopamine
Step 1 of 1: dopamine beta-monooxygenase (EC 1.14.17.1). Genes: Dbh (PACMIN_R05154, A0A7K5D1T9)
  dopamine + 2 L-ascorbate + O2 = (R)-noradrenaline + 2 monodehydro-L-ascorbate radical + H2O [RHEA:19117]
